# Vradi07g11540 targets

Organism: Vigna radiata
Source: PlantRegMap
Method: promoter scan with the factor's binding motif, no further support

Genes with the motif in their promoter (168):
Vradi07g02190, Vradi06g06550, Vradi02g08900, Vradi06g09200, Vradi05g11320, Vradi03g04520, Vradi07g17200, Vradi01g06010, Vradi0276s00020, Vradi0083s00970, Vradi04g08250, Vradi08g02500, Vradi06g13970, Vradi05g21550, Vradi0007s01230, Vradi10g07000, Vradi01g09670, Vradi06g00650, Vradi0023s00160, Vradi05g00640, Vradi05g09350, Vradi06g12070, Vradi04g08500, Vradi0023s00030, Vradi01g09630,
Vradi06g16240, Vradi0169s00210, Vradi01g12430, Vradi09g06080, Vradi08g05340, Vradi0161s00380, Vradi07g23320, Vradi06g08160, Vradi11g06380, Vradi05g08280, Vradi07g04190, Vradi08g17270, Vradi10g03960, Vradi05g12640, Vradi0043s00070, Vradi10g07470, Vradi0422s00030, Vradi09g01150, Vradi0134s00540, Vradi0376s00010, Vradi01g06450, Vradi05g22750, Vradi05g12820, Vradi10g06640, Vradi06g04170,
Vradi02g03440, Vradi0387s00110, Vradi08g05850, Vradi04g02480, Vradi07g10560, Vradi06g13170, Vradi06g15600, Vradi08g08590, Vradi0051s00600, Vradi01g13510, Vradi03g07150, Vradi04g00700, Vradi09g04650, Vradi0007s01890, Vradi01g10560, Vradi06g03250, Vradi09g00380, Vradi11g01670, Vradi07g17700, Vradi05g01080, Vradi06g03090, Vradi0258s00060, Vradi11g00070, Vradi0086s00190, Vradi06g11180,
Vradi0310s00100, Vradi06g08740, Vradi08g05510, Vradi07g24780, Vradi07g12800, Vradi11g02680, Vradi06g00430, Vradi08g07630, Vradi11g07160, Vradi11g08210, Vradi09g06930, Vradi02g00210, Vradi05g05320, Vradi04g06760, Vradi06g09610, Vradi05g02410, Vradi03g09530, Vradi05g11950, Vradi05g20520, Vradi03g04340, Vradi0129s00050, Vradi04g09270, Vradi11g10470, Vradi0154s00060, Vradi0194s00220,
Vradi08g15060, Vradi01g05160, Vradi09g03060, Vradi09g02850, Vradi07g24770, Vradi04g10890, Vradi02g12460, Vradi10g09880, Vradi10g09640, Vradi06g08490, Vradi05g19290, Vradi07g23000, Vradi07g19910, Vradi03g01650, Vradi05g12270, Vradi02g00220, Vradi08g02310, Vradi09g03250, Vradi07g29210, Vradi08g16640, Vradi0214s00130, Vradi08g14060, Vradi03g08680, Vradi10g12500, Vradi04g03130,
Vradi11g11290, Vradi01g08270, Vradi09g04100, Vradi05g07010, Vradi01g14380, Vradi08g15400, Vradi07g27270, Vradi02g12360, Vradi09g06090, Vradi0190s00180, Vradi0228s00130, Vradi08g21040, Vradi07g30660, Vradi06g16060, Vradi11g08880, Vradi07g26860, Vradi05g16060, Vradi07g04460, Vradi07g02560, Vradi07g18920, Vradi0083s01220, Vradi01g10530, Vradi11g10390, Vradi09g03310, Vradi1140s00010,
Vradi05g14590, Vradi11g05040, Vradi05g10640, Vradi05g11640, Vradi08g21810, Vradi07g29460, Vradi05g05090, Vradi10g12070, Vradi11g07950, Vradi0443s00090, Vradi07g27940, Vradi05g02500, Vradi06g15480, Vradi01g13950, Vradi09g08780, Vradi06g10290, Vradi09g04790, Vradi08g20520
